NAD(+) biosynthesis in Mycolicibacterium sarraceniae

Class: Cofactor biosynthesis. Proteins placed by automatic annotation (unreviewed entries).

Sub-pathway: iminoaspartate from L-aspartate (oxidase route)
Step 1 of 1: L-aspartate oxidase (EC 1.4.3.16). Genes: nadB (MSAR_43440, A0A7I7SWQ3)
  L-aspartate + O2 = iminosuccinate + H2O2 [RHEA:25876]

Sub-pathway: nicotinate D-ribonucleotide from nicotinate
Step 1 of 1: nicotinate phosphoribosyltransferase (EC 6.3.4.21). Genes: pncB (MSAR_30190, A0A7I7ST27)
  5-phospho-alpha-D-ribose 1-diphosphate + nicotinate + ATP + H2O = nicotinate beta-D-ribonucleotide + ADP + phosphate + diphosphate [RHEA:36163]

Sub-pathway: nicotinate D-ribonucleotide from quinolinate
Step 1 of 1: nicotinate-nucleotide diphosphorylase (carboxylating) (EC 2.4.2.19). Genes: nadC (MSAR_43430, A0A7I7SW29)
  nicotinate beta-D-ribonucleotide + CO2 + diphosphate = quinolinate + 5-phospho-alpha-D-ribose 1-diphosphate + 2 H(+) [RHEA:12733]

Sub-pathway: deamido-NAD(+) from nicotinate D-ribonucleotide
Step 1 of 1: nicotinate-nucleotide adenylyltransferase (EC 2.7.7.18). Genes: nadD (MSAR_46270, A0A7I7SYV3)
  nicotinate beta-D-ribonucleotide + ATP + H(+) = deamido-NAD(+) + diphosphate [RHEA:22860]

Sub-pathway: NAD(+) from deamido-NAD(+) (L-Gln route)
Step 1 of 1: NAD(+) synthase (glutamine-hydrolyzing) (EC 6.3.5.1). Genes: nadE (MSAR_46380, A0A7I7SWV2)
  deamido-NAD(+) + L-glutamine + ATP + H2O = L-glutamate + AMP + diphosphate + NAD(+) + H(+) [RHEA:24384]

Not placed at a step:
Other members. Genes: nadA (MSAR_43450, A0A7I7SYE4)
